L-serine biosynthesis in Desulfoluna butyratoxydans

Class: Amino-acid biosynthesis. Proteins placed by automatic annotation (unreviewed entries).

Sub-pathway: L-serine from 3-phospho-D-glycerate
Step 2 of 3: phosphoserine transaminase (EC 2.6.1.52). Genes: serC (MSL71_8550, A0A4U8YIQ5)
  O-phospho-L-serine + 2-oxoglutarate = 3-phosphooxypyruvate + L-glutamate [RHEA:14329]
  4-(phosphooxy)-L-threonine + 2-oxoglutarate = (R)-3-hydroxy-2-oxo-4-phosphooxybutanoate + L-glutamate [RHEA:16573]
Step 3 of 3: phosphoserine phosphatase (EC 3.1.3.3). Genes: MSL71_17850 (A0A4U8YKF8)
  O-phospho-D-serine + H2O = D-serine + phosphate [RHEA:24873]
  O-phospho-L-serine + H2O = L-serine + phosphate [RHEA:21208]
